1,4-dihydroxy-2-naphthoate biosynthesis in Infirmifilum lucidum

Class: Quinol/quinone metabolism. Proteins placed by automatic annotation (unreviewed entries).

Other members. Genes: menC (IG193_06370, A0A7L9FEZ9)
